MapMan bin: Solute transport > carrier-mediated transport > CDF superfamily
Species: Olea europaea
Database: MapMan bin assignment (PLAZA 5.0)
Identifier: 24.2.9
Parent bin: Solute transport > carrier-mediated transport
Child terms with annotated genes: Solute transport > carrier-mediated transport > CDF superfamily > CaCA family (29); Solute transport > carrier-mediated transport > CDF superfamily > CDF family (15)

Solute transport > carrier-mediated transport > CDF superfamily > CaCA family (29):
- Oeu061335.1
- Oeu019533.1
- Oeu027744.2
- Oeu000280.1
- Oeu026481.1
- Oeu062330.1
- Oeu002558.1
- Oeu058830.1
- Oeu057872.1
- Oeu019530.1
- Oeu023742.1
- Oeu060568.1
- Oeu048416.1
- Oeu019534.1
- Oeu064501.1
- Oeu043641.1
- Oeu052785.1
- Oeu048406.1
- Oeu051101.2
- Oeu046676.1
- Oeu053406.4
- Oeu048412.1
- Oeu037955.2
- Oeu060569.1
- Oeu061336.1
- Oeu026693.1
- Oeu045070.1
- Oeu048403.1
- Oeu002998.1

Solute transport > carrier-mediated transport > CDF superfamily > CDF family (15):
Oeu035702.2, Oeu024498.1, Oeu060599.1, Oeu033079.1, Oeu033413.1, Oeu046707.1, Oeu063873.1, Oeu001810.2, Oeu032143.1, Oeu023556.2, Oeu005067.1, Oeu022025.1, Oeu025628.1, Oeu040304.1, Oeu020478.1
